Organism: Ewingella americana B6-1, genome GCF_014233485.1 (Gammaproteobacteria); 9 of 11 orthologous groups of one pathway present.

- Gdh, Glucose 1-dehydrogenase (COG1063; EC 1.1.1.47): GXP68_RS00250 (WP_185688974.1, 344 aa), GXP68_RS01835 (WP_034793453.1, 353 aa), GXP68_RS05430 (WP_185689505.1, 349 aa)
  (1) D-glucose + NADP(+) = D-glucono-1,5-lactone + NADPH + H(+). (2) D-glucose + NAD(+) = D-glucono-1,5-lactone + NADH + H(+)
- Gld, Glucose 1-dehydrogenase (COG2303; EC 1.1.5.9): GXP68_RS07000 (WP_185689691.1, 551 aa), GXP68_RS10990 (WP_185687812.1, 587 aa), GXP68_RS14130 (WP_185688195.1, 561 aa), GXP68_RS15410 (WP_185688339.1, 535 aa), GXP68_RS21815 (WP_185690474.1, 554 aa)
  a quinone + D-glucose = D-glucono-1,5-lactone + a quinol
- Gnl, Gluconolactonase (COG3386; EC 3.1.1.17): GXP68_RS10620 (WP_185690082.1, 317 aa), GXP68_RS17685 (WP_185688596.1, 289 aa)
  D-glucono-1,5-lactone + H2O = D-gluconate + H(+)
- GntK, Gluconate kinase (COG3265; EC 2.7.1.12): GXP68_RS00825 (WP_034793934.1, 172 aa)
  D-gluconate + ATP = 6-phospho-D-gluconate + ADP + H(+)
- GntF, Gluconate kinase (COG1070; EC 2.7.1.12): GXP68_RS03210 (WP_185689282.1, 466 aa), GXP68_RS13205 (WP_185688091.1, 529 aa), GXP68_RS13290 (WP_185688105.1, 487 aa), GXP68_RS17980 (WP_185688622.1, 491 aa)
  D-gluconate + ATP = 6-phospho-D-gluconate + ADP + H(+)
- Gad, Gluconate dehydratase (COG4948; EC 4.2.1.39): GXP68_RS00045 (WP_034794295.1, 382 aa), GXP68_RS02590 (WP_185689226.1, 397 aa), GXP68_RS05435 (WP_034792155.1, 404 aa), GXP68_RS09915 (WP_185689988.1, 326 aa), GXP68_RS21705 (WP_185690461.1, 399 aa), GXP68_RS21965 (WP_185690497.1, 425 aa)
  D-gluconate = 2-dehydro-3-deoxy-D-gluconate + H2O
- CutA, Glyceraldehyde dehydrogenase large chain (COG1529; EC 1.2.99.8): GXP68_RS23830 (WP_236942678.1, 471 aa), GXP68_RS23835 (WP_236942679.1, 288 aa)
  D-glyceraldehyde + A + H2O = (R)-glycerate + AH2 + H(+)
- CutC, Glyceraldehyde dehydrogenase small chain (COG2080; EC 1.2.99.8): GXP68_RS16320 (WP_185688453.1, 157 aa)
  D-glyceraldehyde + A + H2O = (R)-glycerate + AH2 + H(+)
- GarK, Glycerate 2-kinase (COG1929; EC 2.7.1.165): GXP68_RS17120 (WP_185688541.1, 381 aa)
  (R)-glycerate + ATP = (2R)-2-phosphoglycerate + ADP + H(+)
Not found in this genome: CutB (COG1319), GckA (COG2379)

Pathway or system: Non-phosphorylated Entner-Doudoroff pathway.
